AGORA2 Burkholderia cenocepacia MC0 3: Vitamin B12 metabolism
Organism: Burkholderia cenocepacia MC0 3
33 reactions and 36 genes.

- ATP + Cobinamide + H+ ⇌ Adenosyl cobinamide + triphosphate(5-) in the cytosol. Cobinamide adenyltransferase (EC 2.5.1.17), encoded by BCENMC03_RS08245.
- adenosyl-cobyric acid + 1-Aminopropan-2-ol ⇌ Adenosyl cobinamide + H2O in the cytosol. adenosylcobinamide amidohydrolase (EC 3.5.1.90), encoded by WP_011544866.1 or WP_012328845.1 or WP_012329372.1.
- Adenosyl cobinamide + ATP → Adenosyl cobinamide phosphate + ADP + H+ in the cytosol. Adenosyl cobinamide kinase (EC 2.7.1.156), encoded by BCENMC03_RS12445.
- Adenosyl cobinamide phosphate + GTP + H+ → Adenosine-GDP-cobinamide + Diphosphate in the cytosol. Adenosyl cobinamide phosphate guanyltransferase (EC 2.7.1.156), encoded by 406425.4.2553_35.peg.
- Adenosine-GDP-cobinamide + N1-(alpha-D-ribosyl)-5,6-dimethylbenzimidazole → Adenosylcobalamin + GMP + H+ in the cytosol. Adenosylcobalamin 5-phosphate synthase (EC 3.1.3.73), encoded by 406425.4.2558_37.peg.
- Adenosyl cobinamide + GTP → Adenosyl cobinamide phosphate + GDP + H+ in the cytosol. Adenosyl cobinamide kinase (GTP) (EC 2.7.1.156), encoded by BCENMC03_RS12445.
- S-Adenosyl-L-methionine + cobalt-precorrin 3 → S-Adenosyl-L-homocysteine + cobalt-precorrin 4 in the cytosol. precorrin-3B C17-methyltransferase (EC 2.1.1.131), encoded by 406425.4.1689_9.peg or 406425.4.1708_9.peg.
- S-Adenosyl-L-methionine + Precorrin 1 ⇌ S-Adenosyl-L-homocysteine + dihydrosirohydrochlorin in the cytosol. S adenosyl L methionine precorrin 1 C methyltransferase, encoded by BCENMC03_RS08255 or BCENMC03_RS12560 or BCENMC03_RS29000.
- S-Adenosyl-L-methionine + Uroporphyrinogen III ⇌ S-Adenosyl-L-homocysteine + H+ + Precorrin 1 in the cytosol. S adenosyl L methionine uroporphyrinogen III C methyltransferase, encoded by BCENMC03_RS12560 or BCENMC03_RS29000 or BCENMC03_RS08255.
- S-Adenosyl-L-methionine + dihydrosirohydrochlorin → S-Adenosyl-L-homocysteine + H+ + Precorrin 3 A in the cytosol. precorrin-2 C20-methyltransferase (EC 2.1.1.130), encoded by 406425.4.1709.peg.
- H+ + 0.5 O2 + Precorrin 3 A → Precorrin 3B in the cytosol. Cobalamin biosynthesis protein CobG (EC 1.14.13.83), encoded by 406425.4.1711_40.peg.
- S-Adenosyl-L-methionine + Precorrin 3B → S-Adenosyl-L-homocysteine + 3 H+ + Precorrin 4 in the cytosol. precorrin-3B C17-methyltransferase (EC 2.1.1.131), encoded by 406425.4.1689_9.peg or 406425.4.1708_9.peg.
- S-Adenosyl-L-methionine + Precorrin 4 → S-Adenosyl-L-homocysteine + H+ + Precorrin 5 in the cytosol. precorrin-4 C11-methyltransferase (EC 2.1.1.133), encoded by 406425.4.1715.peg.
- dihydrosirohydrochlorin + NAD+ → H+ + NADH + sirohydrochlorin in the cytosol. sirohydrochlorin dehydrogenase (NAD) (EC 1.3.1.76, 2.1.1.107), encoded by 406425.4.1690_2.peg or 406425.4.2577_2.peg or 406425.4.7105_2.peg.
- Co2+ + sirohydrochlorin → cobalt-precorrin 2 + H+ in the cytosol. sirohydrochlorin cobaltochelatase, irreversible (EC 4.99.1.3), encoded by 406425.4.2576_4.peg.
- Fe2+ + sirohydrochlorin → 3 H+ + Siroheme in the cytosol. sirohydrochlorin ferrochelatase (EC 2.1.1.107, 1.3.1.76, 4.99.1.4), no gene assigned.
- S-Adenosyl-L-methionine + Cobalt-precorrin-5b → S-Adenosyl-L-homocysteine + cobalt-precorrin 6 in the cytosol. Precorrin-5 C1-methyltransferase, step 2, encoded by 406425.4.1713_13.peg.
- cobalt-precorrin 6 + H+ + NADPH → cobalt-dihydro-precorrin 6 + NADP+ in the cytosol. precorrin-6A reductase (EC 1.3.1.54), encoded by 406425.4.1714_15.peg.
- 2 S-Adenosyl-L-methionine + cobalt-dihydro-precorrin 6 → 2 S-Adenosyl-L-homocysteine + CO2 + cobalt-precorrin 8 + H+ in the cytosol. precorrin-6Y C5,15-methyltransferase (decarboxylating) (EC 2.1.1.132), encoded by 406425.4.1712_21_17.peg.
- cobalt-precorrin 8 ⇌ Cobyrinate in the cytosol. precorrin-8X methylmutase (EC 5.4.1.2), encoded by 406425.4.1710_24.peg.
- 2 ATP + Cobyrinate + 2 L-glutamine + H2O → 2 ADP + Cob(II)yrinate a,c diamide + 2 L-glutamate + H+ + Diphosphate in the cytosol. Cob(II)yrinate a,c-diamide synthase (glutamine-hydrolysing) (EC 6.3.1.-), encoded by 406425.4.1687_27.peg.
- 2 Cob(II)yrinate a,c diamide + NADH → 2 Cob(I)yrinate a,c diamide + H+ + NAD+ in the cytosol. cob(II)yrinic acid a,c-diamide reductase (EC 1.16.8.1), encoded by BCENMC03_RS04025.
- ATP + Cob(I)yrinate a,c diamide + H+ → Adenosyl cobyrinate diamide + triphosphate(5-) in the cytosol. cob(I)yrinic acid a,c-diamide adenosyltransferase (EC 2.5.1.17), encoded by 406425.4.1688_29.peg or 406425.4.726_31.peg.
- Adenosyl cobyrinate diamide + 4 ATP + 4 L-glutamine + 4 H2O → adenosyl-cobyric acid + 4 ADP + 4 L-glutamate + 4 H+ + 4 phosphate in the cytosol. adenosylcobyric acid synthase (glutamine-hydrolysing) (EC 6.3.5.10), encoded by 406425.4.2552.peg.
- adenosyl-cobyric acid + D-1-Aminopropan-2-ol O-phosphate + ATP → Adenosyl cobinamide phosphate + ADP + H+ + phosphate in the cytosol. adenosylcobinamide-phosphate synthase (EC 6.3.1.10), encoded by 406425.4.1064_33.peg or 406425.4.2554_33.peg.
- 2 S-Adenosyl-L-methionine + Coproporphyrinogen III → 2 CO2 + 2 5-Deoxyadenosine + 2 L-methionine + Protoporphyrinogen IX in the cytosol. Oxygen Independent coproporphyrinogen-III oxidase (EC 1.3.99.22), encoded by BCENMC03_RS04475.
- H+ + NADPH + Precorrin 6A → NADP+ + Precorrin 6B in the cytosol. precorrin-6A reductase (EC 1.3.1.54), encoded by 406425.4.1714_15.peg.
- 2 S-Adenosyl-L-methionine + Precorrin 6B → 2 S-Adenosyl-L-homocysteine + CO2 + 2 H+ + Precorrin 8 in the cytosol. precorrin-6Y C5,15-methyltransferase (decarboxylating) (EC 2.1.1.132), encoded by 406425.4.1712_21_17.peg.
- H+ + Precorrin 8 → Hydrogenobyrinate in the cytosol. precorrin-8X methylmutase (EC 5.4.1.2), encoded by 406425.4.1710_24.peg.
- 2 ATP + 2 L-glutamine + H2O + Hydrogenobyrinate → 2 ADP + 2 L-glutamate + H+ + Hydrogenobyrinate a,c diamide + Diphosphate in the cytosol. Hydrogenobyrinate  <=> Hydrogenobyrinate a,c diamide (EC 6.3.5.9, 6.3.5.11), encoded by 406425.4.1687_27.peg.
- ATP + Co2+ + H2O + Hydrogenobyrinate a,c diamide → ADP + Cob(II)yrinate a,c diamide + 3 H+ + phosphate in the cytosol. cobaltochelatase (EC 6.6.1.2), encoded by 406425.4.1692_49.peg or 406425.4.1694_48.peg or 406425.4.1695_47.peg.
- N1-(5-Phospho-alpha-D-ribosyl)-5,6-dimethylbenzimidazole + H2O → phosphate + N1-(alpha-D-ribosyl)-5,6-dimethylbenzimidazole in the cytosol. alpha-ribazole 5-phosphate phosphatase (EC 3.1.3.-), encoded by BCENMC03_RS12465.
- H+ + L-Threonine O-3-phosphate → D-1-Aminopropan-2-ol O-phosphate + CO2 in the cytosol. threonine-phosphate decarboxylase (EC 4.1.1.81), encoded by 406425.4.2555.peg.

Genes: 406425.4.2553_35.peg, WP_011544866.1, WP_012328845.1, WP_012329372.1, 406425.4.1064_33.peg, 406425.4.2554_33.peg, 406425.4.2552.peg, BCENMC03_RS12445, 406425.4.2558_37.peg, BCENMC03_RS08245, 406425.4.1692_49.peg, 406425.4.1694_48.peg, 406425.4.1695_47.peg, 406425.4.1689_9.peg, 406425.4.1708_9.peg, 406425.4.1713_13.peg, 406425.4.1712_21_17.peg, 406425.4.1714_15.peg, 406425.4.1710_24.peg, BCENMC03_RS04475, 406425.4.1688_29.peg, 406425.4.726_31.peg, BCENMC03_RS04025, 406425.4.1687_27.peg, BCENMC03_RS08255, BCENMC03_RS12560, BCENMC03_RS29000, 406425.4.1715.peg, 406425.4.1709.peg, 406425.4.1711_40.peg, BCENMC03_RS12465, 406425.4.2576_4.peg, 406425.4.1690_2.peg, 406425.4.2577_2.peg, 406425.4.7105_2.peg, 406425.4.2555.peg